Glycerolipid metabolism in Oceanobacillus timonensis Marseille P3532
Subsystem of EMBL GEMs Oceanobacillus timonensis Marseille P3532, a genome-scale metabolic model of Oceanobacillus timonensis Marseille P3532. It holds 3 reactions and 7 genes.
The model file names no subsystems; reactions are grouped by the subsystem or pathway that their identifiers have in BiGG, VMH, KEGG or MetaCyc, so a group may be only a fragment of its pathway.

- D-Glyceraldehyde + H+ + NADPH -> Glycerol + NADP+ in the cytosol. Alcohol dehydrogenase  glycerol  NADP (EC 1.1.1.72), encoded by WP_080873608.1 or WP_080874310.1.
- ATP + Dihydroxyacetone -> ADP + Dihydroxyacetone phosphate + H+ in the cytosol. Dihydroxyacetone kinase (EC 2.7.1.29), encoded by WP_080873330.1 or WP_080874956.1.
- D-Glyceraldehyde + H2O + NAD+ -> (R)-Glycerate + 2 H+ + NADH in the cytosol. D-Glyceraldehyde dehydrogenase (EC 1.2.1.3), encoded by WP_080872803.1 or WP_080873234.1 or WP_080874306.1.